Carbohydrate-active enzymes of one genome, by CAZy family (locus or protein name [GenBank protein]).
Glycoside Hydrolases (GH) in 45 proteins; GlycosylTransferases (GT) in 36 proteins; Polysaccharide Lyases (PL) in 1 proteins; Carbohydrate Esterases (CE) in 6 proteins; Carbohydrate-Binding Modules (CBM) in 13 proteins

GH3 (2): ACHGPQ_05885 [XPC20059.1]; ACHGPQ_07090 (NagZ) [XPC19663.1]
GH5 (1): ACHGPQ_17980 [XPC21001.1]
GH6+CBM2 (1): ACHGPQ_22625 (ChbA) [XPC20330.1]
GH13 (2): ACHGPQ_18375 (TreS) [XPC21074.1]; ACHGPQ_18350 (TreY) [XPC21069.1]
GH15 (1): ACHGPQ_11775 [XPC17295.1]
GH18+CBM5 (1): ACHGPQ_18585 [XPC21110.1]
GH23 (5): ACHGPQ_13815 [XPC17671.1]; ACHGPQ_16170 [XPC18104.1]; ACHGPQ_06630 [XPC19576.1]; ACHGPQ_02460 [XPC20026.1]; ACHGPQ_05585 [XPC20057.1]
GH23+CBM50 (1): ACHGPQ_09685 [XPC16907.1]
GH24 (2): ACHGPQ_06220 [XPC19503.1]; ACHGPQ_00975 [XPC18535.1]
GH28 (3): ACHGPQ_21215 [XPC21580.1]; ACHGPQ_18960 [XPC21747.1]; ACHGPQ_21460 [XPC21622.1]
GH31 (1): ACHGPQ_07170 [XPC19675.1]
GH32 (1): ACHGPQ_23870 [XPC20549.1]
GH33 (1): ACHGPQ_23615 [XPC20509.1]
GH37 (1): ACHGPQ_18595 (TreA) [XPC21112.1]
GH73 (1): ACHGPQ_23500 (FlgJ) [XPC20487.1]
GH77 (1): ACHGPQ_18355 (MalQ) [XPC21070.1]
GH102 (1): ACHGPQ_16510 [XPC18159.1]
GH103 (2): ACHGPQ_06405 (MltB) [XPC19536.1]; ACHGPQ_19380 [XPC21257.1]
GH104 (2): ACHGPQ_10825 [XPC17118.1]; ACHGPQ_08810 [XPC19967.1]
GH166+CE21 (2): ACHGPQ_13735 [XPC17659.1]; ACHGPQ_00650 [XPC18477.1]
GH186 (3): ACHGPQ_16675 [XPC18192.1]; ACHGPQ_00105 [XPC18382.1]; ACHGPQ_18505 [XPC21099.1]
GH191 (1): ACHGPQ_13580 [XPC17628.1]
GHnc (3): ACHGPQ_21420 [XPC21615.1]; ACHGPQ_19230 [XPC21228.1]; ACHGPQ_16615 [XPC18180.1]
GHnc+GH13 (1): ACHGPQ_18380 [XPC21075.1]
GT2 (11): ACHGPQ_23415 [XPC20470.1]; ACHGPQ_16680 (MdoH) [XPC18193.1]; ACHGPQ_04040 [XPC19108.1]; ACHGPQ_23310 [XPC20451.1]; ACHGPQ_05465 [XPC20054.1]; ACHGPQ_13375 [XPC17589.1]; ACHGPQ_13370 [XPC17588.1]; ACHGPQ_18650 (PgaC) [XPC21122.1]; ACHGPQ_08990 [XPC19998.1]; ACHGPQ_13380 [XPC17590.1]; ACHGPQ_05475 [XPC19366.1]
GT4 (4): ACHGPQ_13710 (PelF) [XPC17654.1]; ACHGPQ_12770 [XPC20121.1]; ACHGPQ_20550 [XPC21466.1]; ACHGPQ_20530 [XPC21462.1]
GT5 (1): ACHGPQ_18385 (GlgA) [XPC21076.1]
GT9 (3): ACHGPQ_05495 (WaaC) [XPC19370.1]; ACHGPQ_22450 (WaaC) [XPC20299.1]; ACHGPQ_04765 (WaaF) [XPC19242.1]
GT19 (1): ACHGPQ_09475 (LpxB) [XPC16874.1]
GT20 (2): ACHGPQ_21955 (OtsA) [XPC20210.1]; ACHGPQ_20065 (OtsA) [XPC21376.1]
GT28 (1): ACHGPQ_16320 (MurG) [XPC18130.1]
GT30 (1): ACHGPQ_05500 (WaaA) [XPC19371.1]
GT32 (1): ACHGPQ_23305 [XPC20450.1]
GT51 (2): ACHGPQ_15980 (MtgA) [XPC18068.1]; ACHGPQ_17255 [XPC18301.1]
GT83 (2): ACHGPQ_09005 [XPC16786.1]; ACHGPQ_19600 [XPC21297.1]
GT104 (1): ACHGPQ_07100 (EarP) [XPC19664.1]
GT119 (2): ACHGPQ_02330 (RodA) [XPC18784.1]; ACHGPQ_16325 (FtsW) [XPC18131.1]
GT121 (2): ACHGPQ_13385 [XPC17591.1]; ACHGPQ_04735 [XPC19237.1]
GT122 (1): ACHGPQ_05470 [XPC20055.1]
GTnc (1): ACHGPQ_22840 [XPC20363.1]
PL3 (1): ACHGPQ_15975 [XPC18067.1]
CE4 (1): ACHGPQ_12955 (PuuE) [XPC17514.1]
CE4+GH153 (1): ACHGPQ_18645 (PgaB) [XPC21121.1]
CE8 (1): ACHGPQ_17955 [XPC20996.1]
CE11 (1): ACHGPQ_16285 (LpxC) [XPC18123.1]
CBM32 (1): ACHGPQ_18605 [XPC21114.1]
CBM48+GH13 (3): ACHGPQ_18360 (TreZ) [XPC21071.1]; ACHGPQ_18365 (GlgX) [XPC21072.1]; ACHGPQ_18370 (GlgB) [XPC21073.1]
CBM50 (5): ACHGPQ_19175 [XPC21218.1]; ACHGPQ_08105 [XPC19835.1]; ACHGPQ_02360 [XPC20025.1]; ACHGPQ_13090 (LysM) [XPC17536.1]; ACHGPQ_07135 [XPC19668.1]
CBM63 (1): ACHGPQ_06120 [XPC19485.1]

This is Ralstonia pseudosolanacearum NIB_Z_3685.